2341080.3 (emmamglass/ProbioticsAndWomensHealth): Aminobenzoate degradation
Organism: Mycobacterium pseudokansasii
9 reactions and 21 genes.
The model file names no subsystems; reactions are grouped by the subsystem or pathway that their identifiers have in BiGG, VMH, KEGG or MetaCyc, so a group may be only a fragment of its pathway.
Gene identifiers with a prefix, such as mkn:MKAN_24080, appear to be sequence matches in KEGG and can belong to other species.

1. Benzoyl phosphate phosphohydrolase, EC 3.6.1.7
   Benzoyl phosphate + H2O => Phosphate + H+ + Benzoate  (cytosol)
   Genes: mkn:MKAN_24080 or pecq:AD017_30410

2. 5-carboxyvanillate 5-carboxy-lyase (vanillate-forming)
   4-Hydroxy-5-methoxy-1,3-benzenedicarboxylate + H+ => Vanillate + CO2  (cytosol)
   Genes: brf:E4M01_02255 or shyd:CJD35_17730 or rdi:CMV14_14525

3. vanillate:oxygen oxidoreductase (demethylating), EC 1.14.13.82
   NADH + O2 + H+ + Vanillate => H2O + NAD + Formaldehyde + Protocatechuate  (cytosol)
   Genes: bcn:Bcen_3123

4. vanillin:NAD oxidoreductase, EC 1.2.1.67
   Vanillin + H2O + NAD <=> NADH + 2 H+ + Vanillate  (cytosol)
   Genes: phr:C6569_00880

5. rxn07627, EC 1.14.13.-
   Thiobenzamide + NADPH + O2 + H+ <=> Thiobenzamide S-oxide + H2O + NADP  (cytosol)
   Genes: mkn:MKAN_13775 or mkn:MKAN_14405 or nsn:EXE58_08885 or rav:AAT18_01850

6. rxn07628, EC 1.14.13.-
   Thiobenzamide S-oxide + NADPH + O2 + H+ <=> Thiobenzamide S,S-dioxide + H2O + NADP  (cytosol)
   Genes: mkn:MKAN_13775 or mkn:MKAN_14405 or nsn:EXE58_08885 or rav:AAT18_01850

7. benzamide hydro-lyase, EC 4.2.1.84
   Cyanobenzene + H2O <=> Benzamide  (cytosol)
   Genes: halg:HUG10_08435 or shy:SHJG_0832

8. Acylamide aminohydrolase, EC 3.5.1.4
   Benzamide + H2O => Benzoate + NH3  (cytosol)
   Genes: mkn:MKAN_10930 or mkn:MKAN_04770 or mkn:MKAN_24340 or mkn:MKAN_10420 or mkn:MKAN_06715 or mkn:MKAN_11480 or lagg:B0E33_10030

9. Nitrobenzene 1,2-Dioxygenase, EC 1.14.-.-
   Nitrobenzol + O2 + 2 H+ <=> Nitrite + Catechol  (cytosol)
   Genes: bana:BARAN1_0305